L-histidine biosynthesis in Bifidobacterium tsurumiense

Class: Amino-acid biosynthesis. Proteins placed by automatic annotation (unreviewed entries).

Sub-pathway: L-histidine from 5-phospho-alpha-D-ribose 1-diphosphate
Step 1 of 9: ATP phosphoribosyltransferase (EC 2.4.2.17). Genes: hisG (BITS_1543, A0A087EH63)
  1-(5-phospho-beta-D-ribosyl)-ATP + diphosphate = 5-phospho-alpha-D-ribose 1-diphosphate + ATP [RHEA:18473]
Step 2 of 9: phosphoribosyl-ATP diphosphatase (EC 3.6.1.31). Genes: hisE (BITS_1544, A0A087EH64)
  1-(5-phospho-beta-D-ribosyl)-ATP + H2O = 1-(5-phospho-beta-D-ribosyl)-5'-AMP + diphosphate + H(+) [RHEA:22828]
Step 3 of 9: phosphoribosyl-AMP cyclohydrolase (EC 3.5.4.19); phosphoribosyl-ATP diphosphatase (EC 3.6.1.31). Genes: hisI (BITS_1550, A0A087EH70)
  1-(5-phospho-beta-D-ribosyl)-5'-AMP + H2O = 1-(5-phospho-beta-D-ribosyl)-5-[(5-phospho-beta-D-ribosylamino)methylideneamino]imidazole-4-carboxamide [RHEA:20049]
  1-(5-phospho-beta-D-ribosyl)-ATP + H2O = 1-(5-phospho-beta-D-ribosyl)-5'-AMP + diphosphate + H(+) [RHEA:22828]
Step 4 of 9: 1-(5-phosphoribosyl)-5-[(5-phosphoribosylamino)methylideneamino]imidazole-4-carboxamide isomerase (EC 5.3.1.16). Genes: hisA (BITS_0366, A0A087EJV2)
  1-(5-phospho-beta-D-ribosyl)-5-[(5-phospho-beta-D-ribosylamino)methylideneamino]imidazole-4-carboxamide = 5-[(5-phospho-1-deoxy-D-ribulos-1-ylimino)methylamino]-1-(5-phospho-beta-D-ribosyl)imidazole-4-carboxamide [RHEA:15469]
Step 5 of 9: imidazole glycerol-phosphate synthase (EC 4.3.2.10). Genes: hisF (BITS_1551, A0A087EH71)
  5-[(5-phospho-1-deoxy-D-ribulos-1-ylimino)methylamino]-1-(5-phospho-beta-D-ribosyl)imidazole-4-carboxamide + L-glutamine = D-erythro-1-(imidazol-4-yl)glycerol 3-phosphate + 5-amino-1-(5-phospho-beta-D-ribosyl)imidazole-4-carboxamide + L-glutamate + H(+) [RHEA:24793]
Step 5 of 9: imidazole glycerol-phosphate synthase (EC 4.3.2.10); glutaminase (EC 3.5.1.2). Genes: hisH (BITS_0367, A0A087EJV3)
  5-[(5-phospho-1-deoxy-D-ribulos-1-ylimino)methylamino]-1-(5-phospho-beta-D-ribosyl)imidazole-4-carboxamide + L-glutamine = D-erythro-1-(imidazol-4-yl)glycerol 3-phosphate + 5-amino-1-(5-phospho-beta-D-ribosyl)imidazole-4-carboxamide + L-glutamate + H(+) [RHEA:24793]
  L-glutamine + H2O = L-glutamate + NH4(+) [RHEA:15889]
Step 6 of 9: imidazoleglycerol-phosphate dehydratase (EC 4.2.1.19). Genes: hisB (BITS_0369, A0A087EJV5)
  D-erythro-1-(imidazol-4-yl)glycerol 3-phosphate = 3-(imidazol-4-yl)-2-oxopropyl phosphate + H2O [RHEA:11040]
Step 7 of 9: histidinol-phosphate transaminase (EC 2.6.1.9). Genes: hisC (BITS_0097, A0A087ECD1), hisC (BITS_0370, A0A087EJV6)
  L-histidinol phosphate + 2-oxoglutarate = 3-(imidazol-4-yl)-2-oxopropyl phosphate + L-glutamate [RHEA:23744]
Step 9 of 9: histidinol dehydrogenase (EC 1.1.1.23). Genes: hisD (BITS_0371, A0A087EJV7)
  L-histidinol + 2 NAD(+) + H2O = L-histidine + 2 NADH + 3 H(+) [RHEA:20641]
